Pathway: Streptomycin biosynthesis - Costertonia aggregata
KEGG pathway cagg00521
Organism: Costertonia aggregata (Prokaryotes > Bacteria > Bacteroidota > Costertonia)
Projected from a reference pathway through KEGG orthologs, so not all of it need apply to this organism.
Class: Metabolism > Biosynthesis of other secondary metabolites

dTDP-L-Rha biosynthesis, Glc-1P => dTDP-L-Rha (module M00793, complete in this genome)
1. D-Glucose 1-phosphate => dTDP-glucose. dTTP + D-Glucose 1-phosphate <=> Diphosphate + dTDP-glucose (R02328, EC 2.7.7.24). Catalysed by glucose-1-phosphate thymidylyltransferase: rfbA (HYG79_07795).
2. dTDP-glucose => dTDP-4-oxo-6-deoxy-D-glucose. dTDP-glucose <=> dTDP-4-oxo-6-deoxy-D-glucose + H2O (R06513, EC 4.2.1.46). Catalysed by dTDP-glucose 4,6-dehydratase: HYG79_07710, rfbB (HYG79_07800).
3. dTDP-4-oxo-6-deoxy-D-glucose <=> dTDP-4-dehydro-beta-L-rhamnose (R06514, EC 5.1.3.13). Catalysed by dTDP-4-dehydrorhamnose 3,5-epimerase: rfbC (HYG79_07790).
4. dTDP-4-dehydro-beta-L-rhamnose => dTDP-L-rhamnose. dTDP-L-rhamnose + NADP+ <=> dTDP-4-dehydro-beta-L-rhamnose + NADPH + H+ (R02777, EC 1.1.1.133). Catalysed by dTDP-4-dehydrorhamnose reductase: rfbD (HYG79_07785).

Further reactions
D-Glucose 1-phosphate <=> D-Glucose 6-phosphate (R08639, EC 5.4.2.2). Catalysed by phosphoglucomutase: HYG79_00785.

Modules complete in this genome
dTDP-L-Rha biosynthesis, Glc-1P => dTDP-L-Rha (M00793)
